DNA replication - Candidatus Nitrosocosmicus oleophilus
KEGG pathway taa03030
Organism: Candidatus Nitrosocosmicus oleophilus (Prokaryotes > Archaea > Nitrososphaerota > Nitrosocosmicus)
The steps and any description are KEGG's general ones. This genome's genes are matched to them by orthology.
Class: Genetic Information Processing > Replication and repair

[Genes]
NMY3_02210: DNA primase [K02316; EC 2.7.7.101]
rnhA (NMY3_01429): 14.7 kDa ribonuclease H-like protein [K03469; EC 3.1.26.4]
rnhB (NMY3_02256): Ribonuclease HII [K03470; EC 3.1.26.4]
NMY3_01228: DNA polymerase I [K02319; EC 2.7.7.7]
polB (NMY3_02792): DNA polymerase II [K02319; EC 2.7.7.7]
NMY3_00625: DNA polymerase II small subunit [K02323; EC 2.7.7.7]
NMY3_00624: DNA polymerase II large subunit [K02322; EC 2.7.7.7]
NMY3_00497: MCM2/3/5 family protein [K10726; EC 5.6.2.3]
NMY3_01227: MCM2/3/5 family protein [K10726; EC 5.6.2.3]
NMY3_01958: DNA primase small subunit [K02683; EC 2.7.7.102]
NMY3_01957: DNA primase large subunit [K18882]
NMY3_03533: DNA polymerase sliding clamp [K04802]
dnaX (NMY3_00499): DNA polymerase III subunit tau [K04801]
NMY3_01935: replication factor C large subunit [K04800]
NMY3_00635: flap endonuclease-1 [K04799; EC 3.1.-.-]
NMY3_03287: Putative DNA ligase-like protein [K10747; EC 6.5.1.1, 6.5.1.6, 6.5.1.7]
